Arginine biosynthesis - Azospirillum thiophilum
KEGG pathway ati00220
Organism: Azospirillum thiophilum (Prokaryotes > Bacteria > Alphaproteobacteria > Azospirillum)
Genes are placed on KEGG's reference pathway by orthology. The organism may not use every step.
Class: Metabolism > Amino acid metabolism

[Ornithine biosynthesis, glutamate => ornithine (module M00028, complete in this genome)]
1. L-Glutamate => N-Acetyl-L-glutamate. Acetyl-CoA + L-Glutamate <=> CoA + N-Acetyl-L-glutamate (R00259, EC 2.3.1.1). Catalysed by glutamate N-acetyltransferase / amino-acid N-acetyltransferase: AL072_02250.
2. N-Acetyl-L-glutamate => N-Acetyl-L-glutamate 5-phosphate. ATP + N-Acetyl-L-glutamate <=> ADP + N-Acetyl-L-glutamate 5-phosphate (R02649, EC 2.7.2.8). Catalysed by acetylglutamate kinase: AL072_01755.
3. N-Acetyl-L-glutamate 5-phosphate => N-Acetyl-L-glutamate 5-semialdehyde. N-Acetyl-L-glutamate 5-semialdehyde + Orthophosphate + NADP+ <=> N-Acetyl-L-glutamate 5-phosphate + NADPH + H+ (R03443, EC 1.2.1.38). Catalysed by N-acetyl-gamma-glutamyl-phosphate reductase: argC (AL072_21450).
4. N-Acetyl-L-glutamate 5-semialdehyde => N-Acetylornithine. N-Acetylornithine + 2-Oxoglutarate <=> N-Acetyl-L-glutamate 5-semialdehyde + L-Glutamate (R02283, EC 2.6.1.11). Catalysed by acetylornithine/N-succinyldiaminopimelate aminotransferase: AL072_06090.
5. N-Acetylornithine => L-Ornithine. N-Acetylornithine + H2O <=> Acetate + L-Ornithine (R00669, EC 3.5.1.16). Catalysed by acetylornithine deacetylase: AL072_15205, AL072_18735, AL072_21295. Alternatively: N-Acetylornithine + L-Glutamate <=> L-Ornithine + N-Acetyl-L-glutamate (R02282, EC 2.3.1.35). Catalysed by glutamate N-acetyltransferase / amino-acid N-acetyltransferase: AL072_02250.

[Arginine biosynthesis, ornithine => arginine (module M00844, complete in this genome)]
1. Carbamoyl phosphate + L-Ornithine => L-Citrulline. Carbamoyl phosphate + L-Ornithine <=> Orthophosphate + L-Citrulline (R01398, EC 2.1.3.3). Catalysed by ornithine carbamoyltransferase: AL072_06085.
2. L-Citrulline + L-Aspartate => N-(L-Arginino)succinate. ATP + L-Citrulline + L-Aspartate <=> AMP + Diphosphate + N-(L-Arginino)succinate (R01954, EC 6.3.4.5). Catalysed by argininosuccinate synthase: AL072_05425.
3. N-(L-Arginino)succinate => L-Arginine + Fumarate. N-(L-Arginino)succinate <=> Fumarate + L-Arginine (R01086, EC 4.3.2.1). Catalysed by argininosuccinate lyase: AL072_24720.

[Ornithine-ammonia cycle (module M00978, partly present)]
1. Ammonia => L-Glutamine. ATP + L-Glutamate + Ammonia <=> ADP + Orthophosphate + L-Glutamine (R00253, EC 6.3.1.2). Catalysed by glutamine synthetase: glnA (AL072_13890), AL072_15505.
2. L-Glutamine => Carbamoyl phosphate. 2 ATP + L-Glutamine + HCO3- + H2O <=> 2 ADP + Orthophosphate + L-Glutamate + Carbamoyl phosphate (R00575, EC 6.3.5.5). Catalysed by carbamoyl-phosphate synthase large subunit: AL072_02805; carbamoyl-phosphate synthase small subunit: AL072_09770.
3. Carbamoyl phosphate => L-Citrulline. Reaction R01398 (AL072_06085), as in step 1 of module M00844.
4. L-Citrulline => N-(L-Arginino)succinate. Reaction R01954 (AL072_05425), as in step 2 of module M00844.
5. N-(L-Arginino)succinate => L-Arginine. Reaction R01086 (AL072_24720), as in step 3 of module M00844.
6. L-Arginine => CO2 + Ammonia. Reaction R13308. No gene is listed for this step.

[Further reactions]
* N-Acetyl-L-citrulline => L-Citrulline. N-Acetyl-L-citrulline + H2O <=> Acetate + L-Citrulline (R09107, EC 3.5.1.16). Catalysed by acetylornithine deacetylase: AL072_15205, AL072_18735, AL072_21295.
* L-Arginine => L-Ornithine + Urea. L-Arginine + H2O <=> L-Ornithine + Urea (R00551, EC 3.5.3.1). Catalysed by arginase: AL072_26785.
* L-Glutamate <=> Ammonia. L-Glutamate + NAD+ + H2O <=> 2-Oxoglutarate + Ammonia + NADH + H+ (R00243, EC 1.4.1.2). Catalysed by glutamate dehydrogenase: AL072_21710.
* L-Glutamine => Ammonia. L-Glutamine + H2O <=> L-Glutamate + Ammonia (R00256, EC 3.5.1.2, 6.3.5.5). Catalysed by carbamoyl-phosphate synthase large subunit: AL072_02805; carbamoyl-phosphate synthase small subunit: AL072_09770; phosphoribosylformylglycinamidine synthase subunit PurQ / glutaminase: AL072_07530.
* Urea => Ammonia + HCO3-. Urea + 2 H2O <=> HCO3- + 2 Ammonia (R13420, EC 3.5.1.5). Catalysed by urease subunit alpha: ureC (AL072_07985); urease subunit beta: ureB (AL072_07980); urease subunit gamma: ureA (AL072_07975).
* 2-Oxoglutarate => L-Glutamate. L-Aspartate + 2-Oxoglutarate <=> Oxaloacetate + L-Glutamate (R00355, EC 2.6.1.1). Catalysed by aspartate aminotransferase: AL072_05305.

[Modules complete in this genome]
* Ornithine biosynthesis, glutamate => ornithine (M00028)
* Arginine biosynthesis, ornithine => arginine (M00844)
